Riboflavin biosynthesis in Chamaesiphon minutus PCC 6605

Class: Cofactor biosynthesis. Proteins placed by automatic annotation (unreviewed entries).

Sub-pathway: 2-hydroxy-3-oxobutyl phosphate from D-ribulose 5-phosphate
Step 1 of 1: 3,4-dihydroxy-2-butanone-4-phosphate synthase (EC 4.1.99.12); GTP cyclohydrolase II (EC 3.5.4.25). Genes: ribBA (Cha6605_3507, K9UHB3)
  D-ribulose 5-phosphate = (2S)-2-hydroxy-3-oxobutyl phosphate + formate + H(+) [RHEA:18457]
  GTP + 4 H2O = 2,5-diamino-6-hydroxy-4-(5-phosphoribosylamino)-pyrimidine + formate + 2 phosphate + 3 H(+) [RHEA:23704]

Sub-pathway: 5-amino-6-(D-ribitylamino)uracil from GTP
Step 2 of 4: diaminohydroxyphosphoribosylaminopyrimidine deaminase (EC 3.5.4.26); 5-amino-6-(5-phosphoribosylamino)uracil reductase (EC 1.1.1.193). Genes: Cha6605_3762 (K9UJ98)
  2,5-diamino-6-hydroxy-4-(5-phosphoribosylamino)-pyrimidine + H2O + H(+) = 5-amino-6-(5-phospho-D-ribosylamino)uracil + NH4(+) [RHEA:21868]
  5-amino-6-(5-phospho-D-ribitylamino)uracil + NADP(+) = 5-amino-6-(5-phospho-D-ribosylamino)uracil + NADPH + H(+) [RHEA:17845]

Sub-pathway: riboflavin from 2-hydroxy-3-oxobutyl phosphate and 5-amino-6-(D-ribitylamino)uracil
Step 1 of 2: 6,7-dimethyl-8-ribityllumazine synthase (EC 2.5.1.78). Genes: ribH (Cha6605_0191, K9U9I9)
  (2S)-2-hydroxy-3-oxobutyl phosphate + 5-amino-6-(D-ribitylamino)uracil = 6,7-dimethyl-8-(1-D-ribityl)lumazine + phosphate + 2 H2O + H(+) [RHEA:26152]
